# Base excision repair - Procambarus clarkii (red swamp crayfish)
KEGG pathway pcla03410
Organism: Procambarus clarkii (red swamp crayfish) (Eukaryotes > Animals > other Arthropods > Crustaceans)
Derived from the reference map by orthology, which does not show that the pathway is active here.
Class: Genetic Information Processing > Replication and repair

Base excision repair (BER) is the predominant DNA damage repair pathway for the processing of small base lesions, derived from oxidation and alkylation damages. BER is normally defined as DNA repair initiated by lesion-specific DNA glycosylases and completed by either of the two sub-pathways: short-patch BER where only one nucleotide is replaced and long-patch BER where 2-13 nucleotides are replaced. Each sub-pathway of BER relies on the formation of protein complexes that assemble at the site of the DNA lesion and facilitate repair in a coordinated fashion. This process of complex formation appears to provide an increase in specificity and efficiency to the BER pathway, thereby facilitating the maintenance of genome integrity by preventing the accumulation of highly toxic repair intermediates.

Genes
* PolE1 (123768702): DNA polymerase epsilon subunit 1 [K02324; EC 2.7.7.7]
* Chrac-14 (123775309): DNA polymerase epsilon subunit 3 [K02326; EC 2.7.7.7]
* PolD1 (123771054): DNA polymerase delta subunit 1 [K02327; EC 2.7.7.7]
* PolD2 (123746270): DNA polymerase delta subunit 2 [K02328]
* 123775026: DNA polymerase beta [K02330; EC 2.7.7.7, 4.2.99.-]
* PolG1 (123773379): DNA polymerase gamma 1 [K02332; EC 2.7.7.7]
* 123757184: DNA polymerase delta subunit 3-like isoform X1 [K03504]
* PolE4 (123767967): DNA polymerase epsilon subunit 4 [K03506; EC 2.7.7.7]
* 123745560: DNA polymerase lambda [K03512; EC 2.7.7.7, 4.2.99.-]
* 123760088: A/G-specific adenine glycosylase [K03575; EC 3.2.2.31]
* 123768684: uracil-DNA glycosylase [K03648; EC 3.2.2.27]
* Ogg1 (123763000): N-glycosylase/DNA lyase [K03660; EC 3.2.2.-, 4.2.99.18]
* PCNA (123772065): proliferating cell nuclear antigen [K04802]
* PNKP (123764485): uncharacterized protein F21D5.5-like [K08073; EC 3.1.3.32, 2.7.1.78]
* 123747299: endonuclease VIII-like 1 [K10567; EC 3.2.2.-, 4.2.99.18]
* 123763966: DNA ligase 1 [K10747; EC 6.5.1.1, 6.5.1.6, 6.5.1.7]
* Gnf1 (123745516): replication factor C subunit 1 [K10754]
* RfC4 (123753942): replication factor C subunit 2/4 [K10755]
* 123774775: replication factor C subunit 2/4 [K10755]
* 138364441: replication factor C subunit 3-like [K10756]
* DNAlig3 (123761768): DNA ligase 3 [K10776; EC 6.5.1.1]
* Smug (123770018): single-strand selective monofunctional uracil DNA glycosylase [K10800; EC 3.2.2.-]
* 123768524: methyl-CpG-binding domain protein 4 [K10801; EC 3.2.2.-]
* 123752678: high mobility group protein B1 [K10802]
* Dsp1 (123757566): high mobility group protein B1 [K10802]
* 123766464: DNA-repair protein XRCC1 [K10803]
* gkt (123764382): tyrosyl-DNA phosphodiesterase 1 [K10862; EC 3.1.4.-]
* Aptx (123755880): aprataxin [K10863; EC 3.6.1.70, 3.6.1.71, 3.6.1.72]
* 123746521: poly(ADP-ribose) glycohydrolase ARH3 [K11687; EC 3.2.1.143]
* Parp1 (123757879): poly [ADP-ribose] polymerase 1 [K24070; EC 2.4.2.30]
* 123764000: poly [ADP-ribose] polymerase 2 [K28005; EC 2.4.2.30]
